Alpha-ribazole biosynthesis in Paracoccus aestuariivivens

Class: Nucleoside biosynthesis. Proteins placed by automatic annotation (unreviewed entries).

Sub-pathway: alpha-ribazole from 5,6-dimethylbenzimidazole
Step 1 of 2: nicotinate-nucleotide--dimethylbenzimidazole phosphoribosyltransferase (EC 2.4.2.21). Genes: cobT (GL286_18225, A0A6L6JBT0)
  5,6-dimethylbenzimidazole + nicotinate beta-D-ribonucleotide = alpha-ribazole 5'-phosphate + nicotinate + H(+) [RHEA:11196]
